Target: Adamts5
Organism: Mus musculus (translated from human by orthology)
Evidence: text mining, prediction, high-throughput screens or automatic expansion of pathway diagrams; not curated as such by hand
Identifier: Q9R001
Protein name: A disintegrin and metalloproteinase with thrombospondin motifs 5

Text-mined or predicted regulation:
1. Nr2c2 (Nuclear receptor subfamily 2 group C member 2) induces transcription of Adamts5 [ExTRI; PMID 24144697]
2. Rela (Transcription factor p65) induces transcription of Adamts5 [ExTRI; PMID 23963448]
3. Transcription factors without a cited paper, each regulates transcription of Adamts5: Egr1, Prdm14, Sox2, Spi1, Stat1, Tp53 [PAZAR, DoRothEA confidence D]; Mbd2 [ReMap, DoRothEA confidence D]; Nanog [ENCODE-distal]